1-deoxy-D-xylulose 5-phosphate biosynthesis in Rheinheimera tangshanensis

Class: Metabolic intermediate biosynthesis. Proteins placed by automatic annotation (unreviewed entries).

Sub-pathway: 1-deoxy-D-xylulose 5-phosphate from D-glyceraldehyde 3-phosphate and pyruvate
Step 1 of 1: 1-deoxy-D-xylulose-5-phosphate synthase (EC 2.2.1.7). Genes: dxs (FU839_07070, A0A5C8LZP8)
  D-glyceraldehyde 3-phosphate + pyruvate + H(+) = 1-deoxy-D-xylulose 5-phosphate + CO2 [RHEA:12605]
